Target: FZD9
Organism: Homo sapiens
Evidence: text mining, prediction, high-throughput screens or automatic expansion of pathway diagrams; not curated as such by hand
Identifier: O00144
Protein name: Frizzled-9

Text-mined or predicted regulation:
Transcription factors without a cited paper, each regulates transcription of FZD9: CTCF, E2F4, EGR1, SOX2, TFAP2C [PAZAR, DoRothEA confidence D]; MBD1, MBD2 [ReMap, DoRothEA confidence D]